A KEGG organism pathway
Organism: Desulfocurvibacter africanus subsp. africanus (Prokaryotes > Bacteria > Thermodesulfobacteriota > Desulfocurvibacter)
Derived from the reference map by orthology, which does not show that the pathway is active here.
Only part of this genome's gene assignments is listed here.

## Reaction sequence 1 (genes listed for only part of it)
Step 1: D-Glucose 1-phosphate => ADP-glucose. Reaction R00948.
Step 2: ADP-glucose => Amylose. ADP-glucose + Amylose <=> ADP + Amylose (R02421, EC 2.4.1.21). Catalysed by starch synthase: Desaf_0147.
Step 3: Amylose <=> Starch (R02110, EC 2.4.1.18). Catalysed by 1,4-alpha-glucan branching enzyme: Desaf_0145.
Step 4: Starch => Maltodextrin. Reaction R11261.
Step 5: Maltodextrin <=> 1-alpha-D-[(1->4)-alpha-D-Glucosyl](n-1)-alpha-D-glucopyranoside. Reaction R01824.
Step 6: 1-alpha-D-[(1->4)-alpha-D-Glucosyl](n-1)-alpha-D-glucopyranoside => alpha,alpha-Trehalose. 1-alpha-D-[(1->4)-alpha-D-Glucosyl](n-1)-alpha-D-glucopyranoside + H2O <=> alpha,alpha-Trehalose + Maltodextrin (R11256, EC 3.2.1.141). Catalysed by maltooligosyltrehalose trehalohydrolase: Desaf_2973, Desaf_3393.

## Reaction sequence 2
Step 1: Starch => D-Glucose 1-phosphate. Starch + Orthophosphate <=> Amylose + D-Glucose 1-phosphate (R02111, EC 2.4.1.1). Catalysed by glycogen phosphorylase: Desaf_0159; 4-alpha-glucanotransferase: Desaf_0926.
Step 2: D-Glucose 1-phosphate <=> D-Glucose 6-phosphate (R08639, EC 5.4.2.2). Catalysed by phosphoglucomutase: Desaf_0487; phosphomannomutase / phosphoglucomutase: Desaf_2414.

## Further reactions
* D-Glucose 1-phosphate => UDP-glucose. UTP + D-Glucose 1-phosphate <=> Diphosphate + UDP-glucose (R00289, EC 2.7.7.9). Catalysed by UTP--glucose-1-phosphate uridylyltransferase: Desaf_0875, Desaf_3280.
* D-Glucose => D-Glucose 6-phosphate. ATP + D-Glucose <=> ADP + D-Glucose 6-phosphate (R00299, EC 2.7.1.2). Catalysed by glucokinase: Desaf_1509.
* Starch <=> Dextrin + Maltose (R02112, EC 3.2.1.1). Catalysed by maltose alpha-D-glucosyltransferase / alpha-amylase: Desaf_2975.
* Maltose <=> alpha,alpha-Trehalose (R01557, EC 5.4.99.16). Catalysed by maltose alpha-D-glucosyltransferase / alpha-amylase: Desaf_2975.
* Maltose => D-Glucose + Amylose. Amylose + n D-Glucose <=> n Maltose (R05196, EC 2.4.1.25). Catalysed by 4-alpha-glucanotransferase: Desaf_0926.
* Maltodextrin => Maltose. Maltodextrin + H2O <=> Maltose (R11262, EC 3.2.1.1). Catalysed by maltose alpha-D-glucosyltransferase / alpha-amylase: Desaf_2975.

Name of this pathway: Starch and sucrose metabolism - Desulfocurvibacter africanus subsp. africanus
KEGG pathway daf00500
Class: Metabolism > Carbohydrate metabolism
